Flp/Tad pili in Sinomicrobium kalidii HD2P242

Genome GCF_021183825.1 (Bacteroidota); 1 of 12 orthologous groups present.

- TadD, Flp/Tad pilus assembly pilotin TadD, contains TPR repeats (COG5010): LS482_RS06160 (WP_233030877.1, 389 aa), LS482_RS07985 (WP_233031251.1, 298 aa), LS482_RS19820 (WP_233029278.1, 1115 aa)
Not found in this genome: CpaA (COG4960), CpaB (COG3745), CpaC (COG4964), CpaE (COG4963), CpaF (COG4962), Flp (COG3847), RcpB (COG6008), TadB (COG4965), TadC (COG2064), TadE (COG4961), TadF (COG6007)
